Lipid metabolism > phytosterol biosynthesis > plant sterol pathway > sterol delta8-delta7 isomerase
Sequoiadendron giganteum, MapMan bin assignment (PLAZA 5.0)

Identifier: 5.5.1.4
Parent bin: Lipid metabolism > phytosterol biosynthesis > plant sterol pathway

Genes assigned to this bin (2):
- SEGI_00448
- SEGI_03556
